Molybdopterin biosynthesis in Pseudomonas multiresinivorans

Class: Cofactor biosynthesis. Proteins placed by automatic annotation (unreviewed entries).

Member: molybdopterin synthase (EC 2.8.1.12). Genes: moaE (G4G71_09000, A0A7Z3BJF3)
  2 [molybdopterin-synthase sulfur-carrier protein]-C-terminal-Gly-aminoethanethioate + cyclic pyranopterin phosphate + H2O = molybdopterin + 2 [molybdopterin-synthase sulfur-carrier protein]-C-terminal Gly-Gly + 2 H(+) [RHEA:26333]
Member: molybdopterin molybdotransferase (EC 2.10.1.1). Genes: G4G71_09010 (A0A7Z3BJM2), G4G71_20370 (A0A7Z3BPB1)
  adenylyl-molybdopterin + molybdate = Mo-molybdopterin + AMP + H(+) [RHEA:35047]
Member: GTP 3',8-cyclase (EC 4.1.99.22). Genes: moaA (G4G71_09080, A0A7Z3BJG1), moaA (G4G71_23325, A0A7Z3GS27)
  GTP + AH2 + S-adenosyl-L-methionine = (8S)-3',8-cyclo-7,8-dihydroguanosine 5'-triphosphate + 5'-deoxyadenosine + L-methionine + A + H(+) [RHEA:49576]
Member: cyclic pyranopterin monophosphate synthase (EC 4.6.1.17). Genes: moaC (G4G71_08990, A0A7Z3BJF6)
  (8S)-3',8-cyclo-7,8-dihydroguanosine 5'-triphosphate = cyclic pyranopterin phosphate + diphosphate [RHEA:49580]
Other members. Genes: moaB (G4G71_09005, A0A7Z3BJF9), moaB (G4G71_20375, A0A7Z3BNH3)
